A KEGG organism pathway
Organism: Siansivirga zeaxanthinifaciens (Prokaryotes > Bacteria > Bacteroidota > Siansivirga)
The steps and any description are KEGG's general ones. This genome's genes are matched to them by orthology.
Only part of this genome's gene assignments is listed here.

[Reaction sequence 1 (genes listed for only part of it)]
Step 1: Geranylgeranyl diphosphate => Prephytoene diphosphate. 2 Geranylgeranyl diphosphate <=> Diphosphate + Prephytoene diphosphate (R02065, EC 2.5.1.32). Catalysed by 15-cis-phytoene synthase: AW14_14150.
Step 2: Prephytoene diphosphate => 15-cis-Phytoene. Prephytoene diphosphate <=> Diphosphate + 15-cis-Phytoene (R04218, EC 2.5.1.32). Catalysed by 15-cis-phytoene synthase: AW14_14150.
Step 3: 15-cis-Phytoene => 15,9'-dicis-Phytofluene. Reaction R09653.
Step 4: 15,9'-dicis-Phytofluene => 9,15,9'-tricis-zeta-Carotene. Reaction R09654.
Step 5: 9,15,9'-tricis-zeta-Carotene => 9,9'-dicis-zeta-Carotene. Reaction R09655.
Step 6: 9,9'-dicis-zeta-Carotene => 7,9,9'-tricis-Neurosporene. Reaction R09656.
Step 7: 7,9,9'-tricis-Neurosporene => 7,9,7',9'-tetracis-Lycopene. Reaction R09658.
Step 8: 7,9,7',9'-tetracis-Lycopene => Lycopene. Reaction R07512.
Step 9: From the product of step 2: 15-cis-Phytoene => all-trans-Phytofluene. 15-cis-Phytoene + Acceptor <=> all-trans-Phytofluene + Reduced acceptor (R09692, EC 1.3.99.28, 1.3.99.29, 1.3.99.31). Catalysed by phytoene desaturase: AW14_14145.
Step 10: all-trans-Phytofluene => all-trans-zeta-Carotene. all-trans-Phytofluene + Acceptor <=> all-trans-zeta-Carotene + Reduced acceptor (R04787, EC 1.3.99.28, 1.3.99.29, 1.3.99.31). Catalysed by phytoene desaturase: AW14_14145.
Step 11: all-trans-zeta-Carotene => all-trans-Neurosporene. all-trans-zeta-Carotene + Reduced acceptor + Oxygen <=> all-trans-Neurosporene + 2 H2O + Acceptor (R04798, EC 1.3.99.26, 1.3.99.28, 1.3.99.31). Catalysed by phytoene desaturase: AW14_14145.
Step 12: all-trans-Neurosporene => Lycopene. all-trans-Neurosporene + Reduced acceptor + Oxygen <=> Lycopene + Acceptor + 2 H2O (R04800, EC 1.3.99.26, 1.3.99.31). Catalysed by phytoene desaturase: AW14_14145.

[Reaction sequence 2]
Step 1: Lycopene <=> gamma-Carotene (R05341, EC 5.5.1.19). Catalysed by lycopene beta-cyclase: AW14_14160.
Step 2: gamma-Carotene <=> beta-Carotene (R03824, EC 5.5.1.19). Catalysed by lycopene beta-cyclase: AW14_14160.
Step 3: beta-Carotene => beta-Cryptoxanthin. beta-Carotene + 2 Reduced ferredoxin + H+ + Oxygen <=> beta-Cryptoxanthin + 2 Oxidized ferredoxin + H2O (R07558, EC 1.14.15.24). Catalysed by beta-carotene 3-hydroxylase: AW14_14155.
Step 4: beta-Cryptoxanthin => Zeaxanthin. beta-Cryptoxanthin + 2 Reduced ferredoxin + H+ + Oxygen <=> Zeaxanthin + 2 Oxidized ferredoxin + H2O (R07559, EC 1.14.15.24). Catalysed by beta-carotene 3-hydroxylase: AW14_14155.

[Reaction sequence 3 (genes listed for only part of it)]
Step 1: Lycopene => delta-Carotene. Reaction R06963.
Step 2: delta-Carotene <=> alpha-Carotene (R06962, EC 5.5.1.19). Catalysed by lycopene beta-cyclase: AW14_14160.
Step 3: alpha-Carotene => Zeinoxanthin. alpha-Carotene + 2 Reduced ferredoxin + H+ + Oxygen <=> Zeinoxanthin + 2 Oxidized ferredoxin + H2O (R07530, EC 1.14.15.24). Catalysed by beta-carotene 3-hydroxylase: AW14_14155.
Step 4: Zeinoxanthin => Lutein. Reaction R07531.

[Further reactions]
  Canthaxanthin => Phoenicoxanthin. Canthaxanthin + 2 Reduced ferredoxin + H+ + Oxygen <=> Phoenicoxanthin + 2 Oxidized ferredoxin + H2O (R07568, EC 1.14.15.24). Catalysed by beta-carotene 3-hydroxylase: AW14_14155.
  Phoenicoxanthin => Astaxanthin. Phoenicoxanthin + 2 Reduced ferredoxin + H+ + Oxygen <=> Astaxanthin + 2 Oxidized ferredoxin + H2O (R07572, EC 1.14.15.24). Catalysed by beta-carotene 3-hydroxylase: AW14_14155.
  Prephytoene diphosphate => 15-cis-Phytoene. Prephytoene diphosphate <=> all-trans-Phytoene + Diphosphate (R07270, EC 2.5.1.32). Catalysed by 15-cis-phytoene synthase: AW14_14150.
  all-trans-Neurosporene <=> beta-Zeacarotene (R04801, EC 5.5.1.19). Catalysed by lycopene beta-cyclase: AW14_14160.
  beta-Zeacarotene <=> 7,8-Dihydro-beta-carotene (R07856, EC 5.5.1.19). Catalysed by lycopene beta-cyclase: AW14_14160.
  alpha-Cryptoxanthin => Lutein. alpha-Cryptoxanthin + 2 Reduced ferredoxin + H+ + Oxygen <=> Lutein + 2 Oxidized ferredoxin + H2O (R07851, EC 1.14.15.24). Catalysed by beta-carotene 3-hydroxylase: AW14_14155.
  Echinenone => 3'-Hydroxyechinenone. Echinenone + 2 Reduced ferredoxin + H+ + Oxygen <=> 3'-Hydroxyechinenone + 2 Oxidized ferredoxin + H2O (R07561, EC 1.14.15.24). Catalysed by beta-carotene 3-hydroxylase: AW14_14155.
  3'-Hydroxyechinenone => Adonixanthin. 3'-Hydroxyechinenone + 2 Reduced ferredoxin + H+ + Oxygen <=> Adonixanthin + 2 Oxidized ferredoxin + H2O (R07569, EC 1.14.15.24). Catalysed by beta-carotene 3-hydroxylase: AW14_14155.
  Echinenone => 3-Hydroxyechinenone. Echinenone + 2 Reduced ferredoxin + H+ + Oxygen <=> 3-Hydroxyechinenone + 2 Oxidized ferredoxin + H2O (R07562, EC 1.14.15.24). Catalysed by beta-carotene 3-hydroxylase: AW14_14155.
  3-Hydroxyechinenone => Adonixanthin. 3-Hydroxyechinenone + 2 Reduced ferredoxin + H+ + Oxygen <=> Adonixanthin + 2 Oxidized ferredoxin + H2O (R07570, EC 1.14.15.24). Catalysed by beta-carotene 3-hydroxylase: AW14_14155.

The pathway described above: Carotenoid biosynthesis - Siansivirga zeaxanthinifaciens
KEGG pathway sze00906
Class: Metabolism > Metabolism of terpenoids and polyketides

[Modules complete in this genome]
  Lycopene biosynthesis, geranylgeranyl-PP => lycopene (M00097)
  Zeaxanthin biosynthesis, lycopene => beta-carotene => zeaxanthin (M01045)
